Pathway: Mismatch repair - Helicobacter pylori 26695
KEGG pathway hpy03430
Organism: Helicobacter pylori 26695 (Prokaryotes > Bacteria > Campylobacterota > Helicobacter)
The steps and any description are KEGG's general ones. This genome's genes are matched to them by orthology.
Class: Genetic Information Processing > Replication and repair

DNA mismatch repair (MMR) is a highly conserved biological pathway that plays a key role in maintaining genomic stability. MMR corrects DNA mismatches generated during DNA replication, thereby preventing mutations from becoming permanent in dividing cells. MMR also suppresses homologous recombination and was recently shown to play a role in DNA damage signaling. Defects in MMR are associated with genome-wide instability, predisposition to certain types of cancer including HNPCC, resistance to certain chemotherapeutic agents, and abnormalities in meiosis and sterility in mammalian systems. The Escherichia coli MMR pathway has been extensively studied and is well characterized. In E. coli, the mismatch-activated MutS-MutL-ATP complex licenses MutH to incise the nearest unmethylated GATC sequence. UvrD and an exonuclease generate a gap. This gap is filled by pol III and DNA ligase. The GATC sites are then methylated by Dam. Several human MMR proteins have been identified based on their homology to E. coli MMR proteins. These include human homologs of MutS and MutL. Although E. coli MutS and MutL proteins are homodimers, human MutS and MutL homologs are heterodimers. The role of hemimethylated dGATC sites as a signal for strand discrimination is not conserved from E. coli to human. Human MMR is presumed to be nick-directed in vivo, and is thought to discriminate daughter and template strands using a strand-specific nick.

Genes:
HP_0621: DNA mismatch repair protein (MutS) [K07456]
HP_0911: rep helicase, single-stranded DNA-dependent ATPase (rep) [K03657; EC 5.6.2.4]
HP_1478: DNA helicase II (uvrD) [K03657; EC 5.6.2.4]
HP_0259: exonuclease VII, large subunit (xseA) [K03601; EC 3.1.11.6]
HP_1482: predicted coding region HP1482 [K03602; EC 3.1.11.6]
HP_0348: single-stranded-DNA-specific exonuclease (recJ) [K07462; EC 3.1.-.-]
HP_1245: single-strand DNA-binding protein (ssb) [K03111]
HP_1460: DNA polymerase III alpha-subunit (dnaE) [K02337; EC 2.7.7.7]
HP_0500: DNA polymerase III beta-subunit (dnaN) [K02338; EC 2.7.7.7]
HP_0717: DNA polymerase III gamma and tau subunits (dnaX) [K02343; EC 2.7.7.7]
HP_1247: predicted coding region HP1247 [K02340; EC 2.7.7.7]
HP_1231: DNA polymerase III delta prime subunit (holB) [K02341; EC 2.7.7.7]
HP_1387: DNA polymerase III epsilon subunit (dnaQ) [K02342; EC 2.7.7.7]
HP_0615: DNA ligase (lig) [K01972; EC 6.5.1.2]
